A KEGG organism pathway
Organism: Schaalia meyeri (Prokaryotes > Bacteria > Actinomycetota > Schaalia)
Genes are placed on KEGG's reference pathway by orthology. The organism may not use every step.

Reactions:
* Succinate + Quinone => Fumarate + Hydroquinone. Quinone + Succinate <=> Hydroquinone + Fumarate (R02164, EC 1.3.5.1). Catalysed by succinate dehydrogenase flavoprotein subunit: sdhA (ADJ76_00585); succinate dehydrogenase iron-sulfur subunit: ADJ76_00590; succinate dehydrogenase cytochrome b subunit: ADJ76_00580.
* Ubiquinone + NADH + H+ => Ubiquinol + NAD+. Ubiquinone + NADH + H+ + 4 H+ <=> Ubiquinol + NAD+ + 4 H+ (R11945, EC 7.1.1.2). Catalysed by NADH-quinone oxidoreductase subunit A: ADJ76_06210; NADH-quinone oxidoreductase subunit B: ADJ76_06205; NADH-quinone oxidoreductase subunit C: ADJ76_06200; NADH-quinone oxidoreductase subunit D: ADJ76_06195; NADH-quinone oxidoreductase subunit E: ADJ76_06190; NADH-quinone oxidoreductase subunit F: ADJ76_06185; NADH-quinone oxidoreductase subunit G: ADJ76_06180; NADH-quinone oxidoreductase subunit H: ADJ76_06175; NADH-quinone oxidoreductase subunit I: ADJ76_06170; NADH-quinone oxidoreductase subunit J: ADJ76_06165; NADH-quinone oxidoreductase subunit K: ADJ76_06160; NADH-quinone oxidoreductase subunit L: ADJ76_06155; NADH-quinone oxidoreductase subunit M: ADJ76_06150; NADH-quinone oxidoreductase subunit N: ADJ76_06145.

Other genes on the map:
* ADJ76_03620: NADH dehydrogenase [K03885; EC 1.6.5.9]
* ADJ76_02280: cytochrome BD ubiquinol oxidase subunit I [K00425; EC 7.1.1.7]
* ADJ76_02275: cytochrome C oxidase assembly protein [K00426; EC 7.1.1.7]
* ADJ76_04175: ATP synthase F0F1 subunit alpha [K02111; EC 7.1.2.2, 7.2.2.1]
* ADJ76_04165: ATP F0F1 synthase subunit beta [K02112; EC 7.1.2.2, 7.2.2.1]
* ADJ76_04170: ATP synthase F0F1 subunit gamma [K02115]
* ADJ76_04180: ATP synthase F1 subunit delta [K02113]
* ADJ76_04160: ATP synthase subunit epsilon [K02114]
* ADJ76_04195: F0F1 ATP synthase subunit A [K02108]
* ADJ76_04185: ATP synthase F0F1 subunit B [K02109]
* ADJ76_04190: ATP synthase subunit C [K02110]
* ADJ76_06505: inorganic pyrophosphatase [K01507; EC 3.6.1.1]

The pathway described above: Oxidative phosphorylation - Schaalia meyeri
KEGG pathway amy00190
Class: Metabolism > Energy metabolism

Modules complete in this genome:
* NADH:quinone oxidoreductase, prokaryotes (M00144)
* F-type ATPase, prokaryotes and chloroplasts (M00157)
